angiotensin II signaling pathway
Canis lupus familiaris, Rat Genome Database Pathway Ontology annotations

Angiotensin II signaling pathways play a critical role in the control of cardiovascular and renal homeostasis. Angiotensin II pathway can also contribute to cardiovascular diseases such as hypertension, atherosclerosis and heart failure.

Identifier: PW:0000244
Parent terms: is a angiotensin signaling pathway
Child terms with annotated genes: angiotensin II signaling pathway via AT1 receptor (15); angiotensin II signaling pathway via AT2 receptor (12)
Evidence codes: ISO sequence orthology

Genes annotated directly (11):
- ACE (angiotensin I converting enzyme): ISO PMID:15638741
- AGT (angiotensinogen): ISO PMID:16141358
- AGTR1 (angiotensin II receptor type 1): ISO PMID:15590154
- AGTR2 (angiotensin II receptor type 2): ISO PMID:14657020
- CCL2 (C-C motif chemokine ligand 2): ISO PMID:14684844
- CMA1 (chymase 1): ISO PMID:15638741; ISO PMID:15869764
- JAK2 (Janus kinase 2): ISO PMID:16269269
- OLR1 (oxidized low density lipoprotein receptor 1): ISO PMID:12661921
- PDPK1 (3-phosphoinositide dependent protein kinase 1): ISO PMID:14585963
- PLA2G6 (phospholipase A2 group VI): ISO PMID:17613534
- PRKCZ (protein kinase C zeta): ISO PMID:16113073

Further genes annotated to more specific terms (22):
- AGTRAP (angiotensin II receptor associated protein)
- ARAP1 (ArfGAP with RhoGAP domain, ankyrin repeat and PH domain 1)
- ARRB1 (arrestin beta 1)
- ARRB2 (arrestin beta 2)
- CNKSR1 (connector enhancer of kinase suppressor of Ras 1)
- DUSP1 (dual specificity phosphatase 1)
- ERBB3 (erb-b2 receptor tyrosine kinase 3)
- GNA11 (G protein subunit alpha 11)
- GNAI2 (G protein subunit alpha i2)
- GNAI3 (G protein subunit alpha i3)
- GNAQ (G protein subunit alpha q)
- GRK2 (G protein-coupled receptor kinase 2)
- GRK3 (G protein-coupled receptor kinase 3)
- GRK5 (G protein-coupled receptor kinase 5)
- GRK6 (G protein-coupled receptor kinase 6)
- MTUS1 (microtubule associated scaffold protein 1)
- PTPN6 (protein tyrosine phosphatase non-receptor type 6)
- RGS2 (regulator of G protein signaling 2)
- SLC9A6 (solute carrier family 9 member A6)
- TIMP3 (TIMP metallopeptidase inhibitor 3)
- TYK2 (tyrosine kinase 2)
- ZBTB16 (zinc finger and BTB domain containing 16)
